Organism: Alkalitalea saponilacus. Proteins placed by automatic annotation (unreviewed entries).

Sub-pathway: L-tryptophan from chorismate
Step 2 of 5: anthranilate phosphoribosyltransferase (EC 2.4.2.18). Genes: trpD (SAMN03080601_00416, A0A1T5AY02)
  N-(5-phospho-beta-D-ribosyl)anthranilate + diphosphate = 5-phospho-alpha-D-ribose 1-diphosphate + anthranilate [RHEA:11768]
Step 3 of 5: phosphoribosylanthranilate isomerase (EC 5.3.1.24). Genes: trpF (SAMN03080601_03113, A0A1T5HT13)
  N-(5-phospho-beta-D-ribosyl)anthranilate = 1-(2-carboxyphenylamino)-1-deoxy-D-ribulose 5-phosphate [RHEA:21540]
Step 4 of 5: indole-3-glycerol-phosphate synthase (EC 4.1.1.48). Genes: SAMN03080601_03112 (A0A1T5HT33)
  1-(2-carboxyphenylamino)-1-deoxy-D-ribulose 5-phosphate + H(+) = (1S,2R)-1-C-(indol-3-yl)glycerol 3-phosphate + CO2 + H2O [RHEA:23476]
Step 5 of 5: tryptophan synthase (EC 4.2.1.20). Genes: trpB (SAMN03080601_00846, A0A1T5CK20), trpB (SAMN03080601_03114, A0A1T5HT11), trpA (SAMN03080601_03115, A0A1T5HTJ2)
  (1S,2R)-1-C-(indol-3-yl)glycerol 3-phosphate + L-serine = D-glyceraldehyde 3-phosphate + L-tryptophan + H2O [RHEA:10532]

Pathway: L-tryptophan biosynthesis (amino-acid biosynthesis) in Alkalitalea saponilacus.
